Taurine and hypotaurine metabolism - Sphingomonas morindae
KEGG pathway smor00430
Organism: Sphingomonas morindae (Prokaryotes > Bacteria > Alphaproteobacteria > Sphingomonas)
Genes are placed on KEGG's reference pathway by orthology. The organism may not use every step.
Only part of this genome's gene assignments is listed here.
Class: Metabolism > Metabolism of other amino acids

Reactions:
- Acetyl phosphate <=> Acetate. ATP + Acetate <=> ADP + Acetyl phosphate (R00315, EC 2.7.2.1). Catalysed by acetate kinase: LHA26_18690.
- L-Glutamate => 2-Oxoglutarate. L-Glutamate + NAD+ + H2O <=> 2-Oxoglutarate + Ammonia + NADH + H+ (R00243, EC 1.4.1.2). Catalysed by glutamate dehydrogenase: LHA26_06610.
- Taurine => 5-L-Glutamyl-taurine. (5-L-Glutamyl)-peptide + Taurine <=> Peptide + 5-L-Glutamyl-taurine (R01687, EC 2.3.2.2). Catalysed by gamma-glutamyltranspeptidase / glutathione hydrolase: ggt (LHA26_07965).
